Organism: Caenispirillum bisanense. Proteins placed by automatic annotation (unreviewed entries).

Sub-pathway: L-glutamate from L-proline
Step 2 of 2: L-glutamate gamma-semialdehyde dehydrogenase (EC 1.2.1.88); proline dehydrogenase (EC 1.5.5.2). Genes: SAMN05421508_101625 (A0A286G5B6)
  L-glutamate 5-semialdehyde + NAD(+) + H2O = L-glutamate + NADH + 2 H(+) [RHEA:30235]
  L-proline + a quinone = (S)-1-pyrroline-5-carboxylate + a quinol + H(+) [RHEA:23784]

Pathway: L-proline degradation into L-glutamate (amino-acid degradation) in Caenispirillum bisanense.
